Protein export - Isoptericola dokdonensis
KEGG pathway ido03060
Organism: Isoptericola dokdonensis (Prokaryotes > Bacteria > Actinomycetota > Isoptericola)
The steps and any description are KEGG's general ones. This genome's genes are matched to them by orthology.
Class: Genetic Information Processing > Folding, sorting and degradation

[Genes]
I598_1617: preprotein translocase subunit SecY [K03076]
I598_1654: preprotein translocase subunit SecE [K03073]
I598_0727: preprotein translocase subunit SecG [K03075]
I598_0539: preprotein translocase subunit SecD [K03072]
I598_0540: preprotein translocase subunit SecF [K03074]
I598_0538: preprotein translocase subunit YajC [K03210]
misCA (I598_2511): Membrane protein insertase MisCA precursor [K03217]
I598_3378: preprotein translocase subunit SecA [K03070; EC 7.4.2.8]
ffh (I598_1080): Signal recognition particle protein [K03106; EC 3.6.5.4]
ftsY (I598_1084): Signal recognition particle receptor FtsY [K03110]
arsA (I598_1963): Arsenical pump-driving ATPase [K01551; EC 7.3.2.7, 7.3.-.-]
I598_0649: twin arginine translocase protein A [K03116]
I598_1337: sec-independent translocase [K03117]
tatC2 (I598_0648): Sec-independent protein translocase protein TatCy [K03118]
lepB (I598_1073): Signal peptidase I [K03100; EC 3.4.21.89]
lspA (I598_0959): Lipoprotein signal peptidase [K03101; EC 3.4.23.36]
